pyridoxal 5'-phosphate salvage II (plants)

Organism: Oryza glaberrima
Source: OglaberrimaCyc enzyme list, placed on PMN pathways by enzyme name (computationally predicted pathway/genome database)

Reactions in order:
1. pyridoxine 5'-phosphate + H2O => pyridoxine + phosphate (EC 3.1.3.74; RXN-14181; location: periplasm (sensu Gram-negative Bacteria))
   no enzyme is linked to this step in the database
   follows step 2
2. ATP + pyridoxine => H+ + ADP + pyridoxine 5'-phosphate (EC 2.7.1.35; PNKIN-RXN)
   no enzyme is linked to this step in the database
   follows step 3, 4
3. dioxygen + pyridoxine 5'-phosphate => hydrogen peroxide + pyridoxal 5'-phosphate (EC 1.4.3.5; PNPOXI-RXN)
   enzyme: pyridoxine 5'-phosphate oxidase, encoded by ORGLA10G0068100, ORGLA03G0010000
   follows step 4, 5
4. H+ + NADPH + pyridoxal <=> NADP+ + pyridoxine (EC 1.1.1.65; PYRIDOXINE-4-DEHYDROGENASE-RXN)
   enzyme: pyridoxine 4-dehydrogenase, encoded by ORGLA07G0023500, ORGLA07G0023600
   follows step 5
5. pyridoxal + ATP => pyridoxal 5'-phosphate + H+ + ADP (EC 2.7.1.35; PYRIDOXKIN-RXN)
   enzyme: pyridoxal kinase, encoded by ORGLA12G0153500
   follows step 9, 3
6. pyridoxamine 5'-phosphate + H2O => pyridoxamine + phosphate (EC 3.1.3.74; RXN-14046)
   no enzyme is linked to this step in the database
   follows step 8, 7
7. ATP + pyridoxamine => H+ + ADP + pyridoxamine 5'-phosphate (EC 2.7.1.35; PYRAMKIN-RXN)
   no enzyme is linked to this step in the database
   follows step 8
8. dioxygen + H2O + pyridoxamine 5'-phosphate => ammonium + hydrogen peroxide + pyridoxal 5'-phosphate (EC 1.4.3.5; PMPOXI-RXN)
   enzyme: pyridoxamine 5'-phosphate oxidase, encoded by ORGLA10G0068100, ORGLA03G0010000
   follows step 6
9. pyridoxal 5'-phosphate + H2O => pyridoxal + phosphate (EC 3.1.3.74; 3.1.3.74-RXN; location: periplasm (sensu Gram-negative Bacteria), cytosol)
   enzyme: pyridoxal phosphatase, encoded by ORGLA03G0368500, ORGLA03G0283300, ORGLA03G0118000, ORGLA01G0392900, ORGLA08G0222400, ORGLA07G0265100
   follows step 5, 3

Genes (11): ORGLA10G0068100, ORGLA03G0010000, ORGLA07G0023500, ORGLA07G0023600, ORGLA12G0153500, ORGLA03G0368500, ORGLA03G0283300, ORGLA03G0118000, ORGLA01G0392900, ORGLA08G0222400, ORGLA07G0265100

Identifier: PWY-7204
Synonyms: vitamin B6 salvage (plants)
Pathway class: Vitamin B6 Biosynthesis
Evidence in the reference record: computational

Summary (from the reference record of this pathway):
Vitamin B6 is a group term for pyridoxal (PL), pyridoxine (PN), pyridoxamine (PM) and their 5'-phosphorylated derivatives pyridoxal 5'-phosphate (PLP), pyridoxine 5'-phosphate (PNP) and pyridoxamine 5'-phosphate (PMP) which are also referred to as vitamers. Plants, fungi and bacteria possess the biosynthetic capability to produce vitamin B6 via a de novo PLP biosynthesis [PMID 17822383] however auxotrophic organisms such as mammalians require the external uptake of the non-phosphorylated vitamers which are then being converted to PLP in the intracellular vitamin B6 salvage pathway [PMID 15483325]. Pyridoxal 5'-phosphate is considered the active form of vitamin B6 and is involved as essential cofactor in amino acid biosynthetic pathways [PMID 7840669] [PMID 11402193] [PMID 11344332] and a diversity of other enzymatic reactions [PMID 17512961] [PMID 19145213]. In plants, PLP is known as cofactor of various key enzymes which play a role in ethylene biosynthesis [PMID 10557240], chlorophyll and tetrapyrrole synthesis [PMID 12767809], de novo sphingolipid biosynthesis [PMID 11171191] and carbohydrate metabolism [PMID 6778873]. Moreover, vitamers have been shown to have antioxidant properties impeding the formation of reactive oxygen species (ROS) and are considered to be involved in stress response pathways [PMID 10687384] [PMID 17227548] [PMID 19903353] [PMID 19145213]. The vitamin B6 salvage pathway for plants is very similar to the bacterial variant (see pyridoxal 5'-phosphate salvage I). Three enzymes from plants catalyzing main reactions in the salvage pathway have been characterized so far. The non-phophorylated vitamers PL, PN, and PM are phosphorylated to PLP, PNP, and PMP through pyridoxal kinase(s). So far the phosphorylation of pyridoxal to pyridoxal 5'-phosphate has been demonstrated in wheat and Arabidopsis. Although not tested as substrates in these experiments it is expected that the pyridoxal kinase works likewise with pyridoxine and pyridoxamine [PMID 12244454] [PMID 15499907]. The reverse reactions catalyzed by phosphatases have been suggested based on homologues of microbial and animal genes that exist in plant genomes but no enzymes have been reported yet. The formed phosphorylated vitamers, i.e. pyridoxine 5'-phosphate and pyridoxamine 5'-phosphate are converted to pyridoxal 5'-phosphate by the catalytic action of pyridoxine/pyrimidine 5'-phosphate oxidases [PMID 17224143] [PMID 7138019]. In addition, a pyridoxal reductase from Arabidopsis has been purified that catalyzes the NADPH-dependent reduction of pyridoxal to pyridoxine [PMID 21533842]. Hence, it appears that plants, with the vitamin B6 salvage pathway, maintain pools of the various vitamers and possess the ability to generate and recycle non-phosphorylated and phosphorylated forms which upon demand generate the active vitamin B6 pyridoxal 5'-phosphate.
